Ribosome 30S subunit in Occallatibacter riparius DSM 25168

Genome GCF_025264625.1 (Acidobacteriota); 21 of 21 orthologous groups present.

- RpsA, Ribosomal protein S1 (COG0539): MOP44_RS03795 (WP_260794581.1, 611 aa), MOP44_RS10950 (WP_260796073.1, 661 aa)
- RpsB, Ribosomal protein S2 (COG0052): MOP44_RS16060 (WP_260791144.1, 286 aa)
- RpsC, Ribosomal protein S3 (COG0092): MOP44_RS10105 (WP_260795915.1, 224 aa)
- RpsD, Ribosomal protein S4 or related protein (COG0522): MOP44_RS10210 (WP_260795934.1, 209 aa)
- RpsE, Ribosomal protein S5 (COG0098): MOP44_RS10160 (WP_260795926.1, 169 aa)
- RpsF, Ribosomal protein S6 (COG0360): MOP44_RS03655 (WP_260794549.1, 145 aa)
- RpsG, Ribosomal protein S7 (COG0049): MOP44_RS10055 (WP_260795906.1, 157 aa)
- RpsH, Ribosomal protein S8 (COG0096): MOP44_RS10145 (WP_260795923.1, 131 aa)
- RpsI, Ribosomal protein S9 (COG0103): MOP44_RS16055 (WP_260791142.1, 131 aa)
- RpsJ, Ribosomal protein S10 (COG0051): MOP44_RS10070 (WP_026442722.1, 105 aa)
- RpsK, Ribosomal protein S11 (COG0100): MOP44_RS10205 (WP_260795933.1, 139 aa)
- RpsL, Ribosomal protein S12 (COG0048): MOP44_RS10050 (WP_260795905.1, 133 aa)
- RpsM, Ribosomal protein S13 (COG0099): MOP44_RS10200 (WP_260795932.1, 128 aa)
- RpsN, Ribosomal protein S14 (COG0199): MOP44_RS10140 (WP_260795922.1, 61 aa)
- RpsO, Ribosomal protein S15P/S13E (COG0184): MOP44_RS23700 (WP_260792883.1, 88 aa)
- RpsP, Ribosomal protein S16 (COG0228): MOP44_RS13210 (WP_260796648.1, 85 aa)
- RpsQ, Ribosomal protein S17 (COG0186): MOP44_RS10120 (WP_260795918.1, 108 aa)
- RpsR, Ribosomal protein S18 (COG0238): MOP44_RS03650 (WP_260794548.1, 131 aa)
- RpsS, Ribosomal protein S19 (COG0185): MOP44_RS10095 (WP_260795913.1, 96 aa)
- RpsT, Ribosomal protein S20 (COG0268): MOP44_RS11315 (WP_260796142.1, 89 aa)
- RpsU, Ribosomal protein S21 (COG0828): MOP44_RS08620 (WP_105487551.1, 65 aa)
